Riboflavin biosynthesis in Cohnella candida

Class: Cofactor biosynthesis. Proteins placed by automatic annotation (unreviewed entries).

Sub-pathway: 2-hydroxy-3-oxobutyl phosphate from D-ribulose 5-phosphate
Step 1 of 1: 3,4-dihydroxy-2-butanone-4-phosphate synthase (EC 4.1.99.12); GTP cyclohydrolase II (EC 3.5.4.25). Genes: ribBA (EAV92_09460, A0A3G3JWZ4)
  D-ribulose 5-phosphate = (2S)-2-hydroxy-3-oxobutyl phosphate + formate + H(+) [RHEA:18457]
  GTP + 4 H2O = 2,5-diamino-6-hydroxy-4-(5-phosphoribosylamino)-pyrimidine + formate + 2 phosphate + 3 H(+) [RHEA:23704]

Sub-pathway: 5-amino-6-(D-ribitylamino)uracil from GTP
Step 2 of 4: diaminohydroxyphosphoribosylaminopyrimidine deaminase (EC 3.5.4.26); 5-amino-6-(5-phosphoribosylamino)uracil reductase (EC 1.1.1.193). Genes: ribD (EAV92_09470, A0A3G3JY53)
  2,5-diamino-6-hydroxy-4-(5-phosphoribosylamino)-pyrimidine + H2O + H(+) = 5-amino-6-(5-phospho-D-ribosylamino)uracil + NH4(+) [RHEA:21868]
  5-amino-6-(5-phospho-D-ribitylamino)uracil + NADP(+) = 5-amino-6-(5-phospho-D-ribosylamino)uracil + NADPH + H(+) [RHEA:17845]

Sub-pathway: riboflavin from 2-hydroxy-3-oxobutyl phosphate and 5-amino-6-(D-ribitylamino)uracil
Step 1 of 2: 6,7-dimethyl-8-ribityllumazine synthase (EC 2.5.1.78). Genes: ribH (EAV92_09455, A0A3G3K4Y3)
  (2S)-2-hydroxy-3-oxobutyl phosphate + 5-amino-6-(D-ribitylamino)uracil = 6,7-dimethyl-8-(1-D-ribityl)lumazine + phosphate + 2 H2O + H(+) [RHEA:26152]
